Organism: Avicennia marina
Source: MapMan bin assignment (PLAZA 5.0)

Genes assigned to this bin (1):
- MSTRG.15560

MapMan bin: Protein biosynthesis > organelle machinery > mitochondrial ribosome > large ribosomal subunit proteome > component mtRPL13
Identifier: 17.7.1.1.12
Parent bin: Protein biosynthesis > organelle machinery > mitochondrial ribosome > large ribosomal subunit proteome
